AGORA2 Providencia sneebia DSM 19967, a genome-scale metabolic model of Providencia sneebia DSM 19967: subsystems with one or two reactions
Reactions are grouped by the subsystem they have in other AGORA2 strains.

Carbon fixation pathways in prokaryotes
1. 3-Hydroxypropionyl-CoA hydro-lyase (3HPCOAHL)
   3-hydroxypropanoyl-CoA(4-) ⇌ H2O + acryloyl-CoA(4-)  (cytoplasm)
   Genes: OO7_RS11635 or OO7_RS15435

Aminobenzoate degradation
1. 4-Nitrophenyl phosphate phosphohydrolase (4NTPPH2), EC 3.1.3.1, 3.1.3.2, 3.1.3.41
   4-nitrophenyl phosphate(2-) + H2O → H+ + phosphate + 4-Hydroxynitrobenzene, p-Nitrophenol  (cytoplasm)
   Genes: OO7_RS00195 or OO7_RS15355

Beta-alanine metabolism
1. Aspartate 1-Decarboxylase (ASP1DC), EC 4.1.1.11, 4.1.1.15
   L-aspartate + H+ → beta-alanine + CO2  (cytoplasm)
   Genes: OO7_RS13675

Biosynthesis of siderophore group nonribosomal peptides
1. isochorismatase (ICHORT), EC 3.3.2.1
   H2O + Isochorismate → 2,3-Dihydro-2,3-dihydroxybenzoate + Pyruvate  (cytoplasm)
   Genes: OO7_RS11145
2. 2,3-dihydro-2,3-dihydroxybenzoate dehydrogenase (DHBD), EC 1.3.1.28
   2,3-Dihydro-2,3-dihydroxybenzoate + NAD+ ⇌ 2,3-Dihydroxybenzoate + H+ + NADH  (cytoplasm)
   Genes: OO7_RS13175

Nucleotide sugar metabolism
1. Glucose-1-Phosphate Thymidylyltransferase (G1PTT), EC 2.7.7.24
   dTTP + D-Glucose 1-phosphate + H+ → dTDP-glucose(2-) + Diphosphate  (cytoplasm)
   Genes: OO7_RS01135
2. DTDPglucose 4, 6-Dehydratase (TDPGDH), EC 4.2.1.46
   dTDP-glucose(2-) → dTDP-4-dehydro-6-deoxy-alpha-D-glucose(2-) + H2O  (cytoplasm)
   Genes: OO7_RS01130

Galactose metabolism
1. UTP-Glucose-1-Phosphate Uridylyltransferase (GALU), EC 2.7.7.9
   D-Glucose 1-phosphate + H+ + UTP ⇌ Diphosphate + UDPglucose  (cytoplasm)
   Genes: OO7_RS16615 or OO7_RS09770

tRNA Charging
1. glutamyl-tRNA reductase (GLUTRR), EC 1.2.1.70
   L-Glutamyl-tRNA(Glu) + H+ + NADPH → L-Glutamate 1-semialdehyde + NADP+ + tRNA (Glu)  (cytoplasm)
   Genes: OO7_RS08755
2. Glutamyl-tRNA synthetase (GLUTRS), EC 6.1.1.17
   ATP + L-glutamate + tRNA (Glu) → AMP + L-Glutamyl-tRNA(Glu) + Diphosphate  (cytoplasm)
   Genes: OO7_RS11810

Miscellaneous
1. Carboxylic Acid Dissociation (H2CO3D), EC 4.2.1.1
   CO2 + H2O ⇌ H+ + Bicarbonate  (cytoplasm)
   Genes: OO7_RS13710 or OO7_RS11130 or OO7_RS12460

Others
1. Malonate decarboxylase (MALDC), EC 4.1.1.89
   Malonate + H+ → Acetate + CO2  (cytoplasm)
   Genes: unknown gene and OO7_RS13340 and unknown genes
2. Peptide-methionine thioredoxin-disulfide S-oxidoreductase (TRDOXOX)
   H2O + Peptide-L-methionine + Oxidized thioredoxin ⇌ Peptide-L-methionine (R)-S-oxide + Reduced thioredoxin  (cytoplasm)
   Genes: OO7_RS09860

Nitrogen metabolism
1. nitric oxide dioxygenase (NODOx), EC 1.14.12.17
   NADH + 2 Nitric oxide + 2 O2 → H+ + NAD+ + 2 Nitrate  (cytoplasm)
   Genes: OO7_RS12040
2. nitric oxide dioxygenase (NODOy), EC 1.14.12.17
   NADPH + 2 Nitric oxide + 2 O2 → H+ + NADP+ + 2 Nitrate  (cytoplasm)
   Genes: OO7_RS12040

Oxidative phosphorylation
1. Inorganic Diphosphatase (PPA), EC 3.6.1.1
   H2O + Diphosphate → H+ + 2 phosphate  (cytoplasm)
   Genes: OO7_RS00420
2. Inorganic Triphosphatase (PPA2), EC 3.6.1.25
   H2O + triphosphate(5-) → H+ + phosphate + Diphosphate  (cytoplasm)

Plant polysaccharide degradation
1. raffinose hydrolyzing enzyme (RAFH), EC 3.2.1.26
   H2O + Raffinose → D-Fructose + Melibiose  (cytoplasm)
   Genes: OO7_RS13805

Lipoate metabolism
1. RE1944 (RE1944C), EC 2.3.1.65
   ATP + Lipoate ⇌ lipoyl-AMP(1-) + Diphosphate  (cytoplasm)
   Genes: OO7_RS08180

Selenoamino acid metabolism
1. Selenophosphate Synthase (SELNPS), EC 2.7.9.3
   ATP + H2O + Selenide → AMP + phosphate + Selenophosphate  (cytoplasm)
   Genes: OO7_RS09810